# Cutin, suberine and wax biosynthesis - Selaginella moellendorffii
KEGG pathway smo00073
Organism: Selaginella moellendorffii (Eukaryotes > Plants > other Vascular plants > Ferns)
Derived from the reference map by orthology, which does not show that the pathway is active here.
Class: Metabolism > Lipid metabolism

[Reactions]
  Long-chain aldehyde => Alkane. Long-chain aldehyde <=> Alkane + CO (R09466, EC 4.1.99.5). Catalysed by aldehyde decarbonylase: CER1-2 (SELMODRAFT_129942), CER1-1 (SELMODRAFT_230422).
  Hexadecanoic acid => 16-Hydroxypalmitate. Hexadecanoic acid + [Reduced NADPH---hemoprotein reductase] + Oxygen <=> 16-Hydroxypalmitate + [Oxidized NADPH---hemoprotein reductase] + H2O (R09451, EC 1.14.14.80). Catalysed by long-chain fatty acid omega-monooxygenase: SELMODRAFT_101765, CYP704B17 (SELMODRAFT_80659).
  Feruloyl-CoA + 16-Hydroxypalmitate => 16-Feruloyloxypalmitate. Feruloyl-CoA + 16-Hydroxypalmitate <=> CoA + 16-Feruloyloxypalmitate (R09106, EC 2.3.1.188). Catalysed by omega-hydroxypalmitate O-feruloyl transferase: SELMODRAFT_130542, SELMODRAFT_134484, SELMODRAFT_403654, SELMODRAFT_411691, SELMODRAFT_414525, SELMODRAFT_415378, SELMODRAFT_426635, BAHDe1-1 (SELMODRAFT_450159), BAHDe1-2 (SELMODRAFT_450160), BAHDe2-1 (SELMODRAFT_450161), BAHDe2-2 (SELMODRAFT_450162), BAHDe3-1 (SELMODRAFT_450163), BAHDe3-2 (SELMODRAFT_450164), BAHDe4-1 (SELMODRAFT_450165), BAHDe4-2 (SELMODRAFT_450166), BAHDe5-1 (SELMODRAFT_450167), BAHDe5-2 (SELMODRAFT_450168), BAHDe6-1 (SELMODRAFT_450169), BAHDe6-2 (SELMODRAFT_450170), BAHDe8-1 (SELMODRAFT_450173), BAHDe8-2 (SELMODRAFT_450188), BAHDe9-1 (SELMODRAFT_450206), BAHDe9-2 (SELMODRAFT_450207), BAHDe10-2 (SELMODRAFT_450451), BAHDe11 (SELMODRAFT_450452), BAHDe10-1 (SELMODRAFT_450580), BAHDe12-1 (SELMODRAFT_450584), BAHDe12-2 (SELMODRAFT_450585), BAHDe14-2 (SELMODRAFT_450604), BAHDe15-2 (SELMODRAFT_450605), BAHDe15-1 (SELMODRAFT_450606).
  16-Hydroxypalmitate => 10,16-Dihydroxyhexadecanoic acid. 16-Hydroxypalmitate + NADPH + Oxygen + H+ <=> 10,16-Dihydroxyhexadecanoic acid + NADP+ + H2O (R09460, EC 1.14.-.-). Catalysed by cytochrome P450 family 77 subfamily A: SELMODRAFT_108700, CYP77C1 (SELMODRAFT_22493), CYP77C2 (SELMODRAFT_93385).
  (9Z)-Octadecenoic acid => 18-Hydroxyoleate. (9Z)-Octadecenoic acid + [Reduced NADPH---hemoprotein reductase] + Oxygen <=> 18-Hydroxyoleate + [Oxidized NADPH---hemoprotein reductase] + H2O (R09452, EC 1.14.14.80). Catalysed by long-chain fatty acid omega-monooxygenase: SELMODRAFT_101765, CYP704B17.
  18-Hydroxyoleate => 9,10-Epoxy-18-hydroxystearate. 18-Hydroxyoleate + Lipid hydroperoxide <=> 9,10-Epoxy-18-hydroxystearate + Alcohol (R09463, EC 1.11.2.3). Catalysed by peroxygenase: SELMODRAFT_106795, SELMODRAFT_110494, SELMODRAFT_128319, SELMODRAFT_151702, SELMODRAFT_167445, SELMODRAFT_36610.
  Docosanoic acid => 22-Hydroxydocosanoate. Docosanoic acid + NADPH + Oxygen + H+ <=> 22-Hydroxydocosanoate + NADP+ + H2O (R09454, EC 1.14.-.-). Catalysed by fatty acid omega-hydroxylase: CYP86F3 (SELMODRAFT_124000), SELMODRAFT_128482.
  (9Z)-Octadecenoic acid => 9,10-Epoxystearate. (9Z)-Octadecenoic acid + Lipid hydroperoxide <=> 9,10-Epoxystearate + Alcohol (R09462, EC 1.11.2.3). Catalysed by peroxygenase: SELMODRAFT_106795, SELMODRAFT_110494, SELMODRAFT_128319, SELMODRAFT_151702, SELMODRAFT_167445, SELMODRAFT_36610.
  Long-chain acyl-CoA <=> Wax ester (R09474, EC 2.3.1.20). Catalysed by diacylglycerol/phytol O-acyltransferase: SELMODRAFT_267179, SELMODRAFT_443086, SELMODRAFT_449106.
  Long-chain acyl-CoA => Long-chain alcohol. Long-chain acyl-CoA + 2 NADPH + 2 H+ <=> Long-chain alcohol + 2 NADP+ + CoA (R10104, EC 1.2.1.84). Catalysed by alcohol-forming fatty acyl-CoA reductase: MS2B-2 (SELMODRAFT_101717), MS2A-1 (SELMODRAFT_270198), MS2A-2 (SELMODRAFT_270623), MS2B-1 (SELMODRAFT_80322).
